Histidine metabolism in Brachyspira aalborgi PC4580III
Subsystem of AGORA2 Brachyspira aalborgi PC4580III, a genome-scale metabolic model of Brachyspira aalborgi PC4580III, version 2.01. It holds 10 reactions and 10 genes.

1. ATP phosphoribosyltransferase, EC 2.4.2.17
   ATP + 5-Phospho-alpha-D-ribose 1-diphosphate → Diphosphate + 1-(5-Phosphoribosyl)-ATP  (cytosol)
   Genes: Brachyspira_aalborgi_PC4580III__.RAST.CDS.1922 or (unknown gene and Brachyspira_aalborgi_PC4580III__.RAST.CDS.2130)
   MetaNetX MNXR68424

2. phosphoribosyl-ATP pyrophosphatase, EC 3.6.1.31
   H2O + 1-(5-Phosphoribosyl)-ATP → H+ + Diphosphate + 1-(5-Phosphoribosyl)-AMP  (cytosol)
   Genes: Brachyspira_aalborgi_PC4580III__.RAST.CDS.1930 and Brachyspira_aalborgi_PC4580III__.RAST.CDS.1930
   MetaNetX MNXR4426

3. phosphoribosyl-AMP cyclohydrolase, EC 3.5.4.19
   H2O + 1-(5-Phosphoribosyl)-AMP → 1-(5-Phosphoribosyl)-5-[(5-phosphoribosylamino)methylideneamino]imidazole-4-carboxamide  (cytosol)
   Genes: Brachyspira_aalborgi_PC4580III__.RAST.CDS.1930 and Brachyspira_aalborgi_PC4580III__.RAST.CDS.1930
   MetaNetX MNXR4424

4. 1-(5-phosphoribosyl)-5-[(5-phosphoribosylamino)methylideneamino)imidazole-4-carboxamide isomerase, EC 5.3.1.16
   1-(5-Phosphoribosyl)-5-[(5-phosphoribosylamino)methylideneamino]imidazole-4-carboxamide ⇌ 5-[(5-phospho-1-deoxyribulos-1-ylamino)methylideneamino]-1-(5-phosphoribosyl)imidazole-4-carboxamide  (cytosol)
   Genes: Brachyspira_aalborgi_PC4580III__.RAST.CDS.1928
   MetaNetX MNXR4439

5. Imidazole-glycerol-3-phosphate synthase, EC 2.4.2.-
   L-glutamine + 5-[(5-phospho-1-deoxyribulos-1-ylamino)methylideneamino]-1-(5-phosphoribosyl)imidazole-4-carboxamide → 5-Amino-1-(5-Phospho-D-ribosyl)imidazole-4-carboxamide + D-erythro-1-(Imidazol-4-yl)glycerol 3-phosphate + L-glutamate + H+  (cytosol)
   Genes: Brachyspira_aalborgi_PC4580III__.RAST.CDS.1927 and Brachyspira_aalborgi_PC4580III__.RAST.CDS.1929
   MetaNetX MNXR31741

6. imidazoleglycerol-phosphate dehydratase, EC 4.2.1.19
   D-erythro-1-(Imidazol-4-yl)glycerol 3-phosphate → H2O + 3-(Imidazol-4-yl)-2-oxopropyl phosphate  (cytosol)
   Genes: Brachyspira_aalborgi_PC4580III__.RAST.CDS.1926
   MetaNetX MNXR3090

7. Histidinol-phosphate aminotransferase (EC 2.6.1.9)
   2-Oxoglutarate + L-Histidinol phosphate ⇌ L-glutamate + 3-(Imidazol-4-yl)-2-oxopropyl phosphate  (cytosol)
   Genes: Brachyspira_aalborgi_PC4580III__.RAST.CDS.1925 and unknown gene
   MetaNetX MNXR31722

8. histidinol-phosphatase, EC 3.1.3.15
   H2O + L-Histidinol phosphate → L-Histidinol + phosphate  (cytosol)
   Genes: Brachyspira_aalborgi_PC4580III__.RAST.CDS.1939
   MetaNetX MNXR2969

9. L-histidinol:NAD+ oxidoreductase
   L-Histidinol + NAD+ ⇌ H+ + L-Histidinal + NADH  (cytosol)
   Genes: Brachyspira_aalborgi_PC4580III__.RAST.CDS.1923
   MetaNetX MNXR58251

10. L-histidinal:NAD+ oxidoreductase
   H2O + L-Histidinal + NAD+ → 2 H+ + L-histidine + NADH  (cytosol)
   Genes: Brachyspira_aalborgi_PC4580III__.RAST.CDS.1923
   MetaNetX MNXR59227